One subsystem of EMBL GEMs Paraoerskovia marina DSM 21750, a genome-scale metabolic model of Paraoerskovia marina DSM 21750: 7 reactions and 8 genes.
The model file names no subsystems; reactions are grouped by the subsystem or pathway that their identifiers have in BiGG, VMH, KEGG or MetaCyc, so a group may be only a fragment of its pathway.

- Isocitrate -> Glyoxylate + Succinate in the cytosol. Isocitrate lyase (EC 4.1.3.1), encoded by WP_029252333.1.
- Acetyl-CoA + Glyoxylate + H2O -> Coenzyme A + H+ + L-Malate in the cytosol. Malate synthase (EC 2.3.3.9), encoded by WP_029252332.1.
- L-Malate + Nicotinamide adenine dinucleotide phosphate -> CO2 + Nicotinamide adenine dinucleotide phosphate - reduced + Pyruvate in the cytosol. Malic enzyme (NADP) (EC 1.1.1.40), encoded by WP_029251985.1.
- H2O + Diphosphate -> H+ + 2 Phosphate in the cytosol. Inorganic diphosphatase (EC 3.6.1.1), encoded by WP_029252882.1 or WP_043109779.1 or WP_081829549.1.
- H2O + Inorganic triphosphate -> H+ + Phosphate + Diphosphate in the cytosol. Inorganic triphosphatase (EC 3.6.1.25), encoded by WP_081829549.1.
- CO2 + H2O + Phosphoenolpyruvate -> H+ + Oxaloacetate + Phosphate in the cytosol. Phosphoenolpyruvate carboxylase (EC 4.1.1.31), encoded by WP_052366902.1.
- ATP + Oxaloacetate -> ADP + CO2 + Phosphoenolpyruvate in the cytosol. Phosphoenolpyruvate carboxykinase (EC 4.1.1.49), encoded by WP_029252069.1.

Genes: WP_029252333.1, WP_029252332.1, WP_029251985.1, WP_029252882.1, WP_043109779.1, WP_081829549.1, WP_052366902.1, WP_029252069.1

Subsystem: Anaplerotic Reactions